# Protein translocation > nucleus > nucleocytoplasmic transport > cargo receptor activities > transport karyopherin (PLANTKAP)

Organism: Eragrostis curvula
Source: MapMan bin assignment (PLAZA 5.0)

Genes assigned to this bin (2):
- EJB05_25722
- EJB05_25796

Identifier: 23.5.1.2.16
Parent bin: Protein translocation > nucleus > nucleocytoplasmic transport > cargo receptor activities
